Organism: Solanum tuberosum
Source: PotatoCyc table of 20230103 (computationally predicted pathway/genome database)

Reactions in order:
1. 5-hydroxy-CTP + H2O => 5-hydroxy-CMP + diphosphate + H+ (EC 3.6.1)
   no enzyme is linked to this step in the database
2. dUTP + H2O => H+ + dUMP + diphosphate (EC 3.6.1.23, 3.6.1.9)
   enzyme: dUTP diphosphatase, encoded by Soltu.DM.09G028440, Soltu.DM.09G028430, Soltu.DM.07G004290, Soltu.DM.07G004240, Soltu.DM.07G004230, Soltu.DM.03G022790
3. dCTP + H2O => H+ + dCMP + diphosphate (EC 3.6.1.9, 3.6.1.12, 3.6.1.65)
   enzyme: dCTP pyrophosphohydrolase, encoded by Soltu.DM.06G025720, Soltu.DM.06G033440, Soltu.DM.09G026900, Soltu.DM.09G030740
   enzyme: nucleotide diphosphatase, encoded by Soltu.DM.09G028440, Soltu.DM.09G028430, Soltu.DM.07G004290, Soltu.DM.07G004240, Soltu.DM.07G004230, Soltu.DM.03G022790

Genes (10): Soltu.DM.09G028440, Soltu.DM.09G028430, Soltu.DM.07G004290, Soltu.DM.07G004240, Soltu.DM.07G004230, Soltu.DM.03G022790, Soltu.DM.06G025720, Soltu.DM.06G033440, Soltu.DM.09G026900, Soltu.DM.09G030740

Pathway name: pyrimidine deoxyribonucleotides dephosphorylation

Identifier: PWY-7206
Pathway class: Metabolic Clusters; Pyrimidine Deoxyribonucleoside Degradation
Evidence in the reference record: experimental
